Organism: Salinimonas sediminis N102, genome GCF_003429285.1 (Gammaproteobacteria); 1 of 2 orthologous groups of one pathway present.

- AsnB, Asparagine synthetase B (glutamine-hydrolyzing) (COG0367; EC 6.3.5.4): D0Y50_RS05550 (WP_117315892.1, 557 aa)
Not found in this genome: AsnA (COG2502)

Pathway or system: Asparagine biosynthesis.
